Coenzyme A biosynthesis in Anaerobranca californiensis DSM 14826

Class: Cofactor biosynthesis. Proteins placed by automatic annotation (unreviewed entries).

Sub-pathway: CoA from (R)-pantothenate
Step 1 of 5: pantothenate kinase (EC 2.7.1.33). Genes: coaX (SAMN02745227_02063, A0A1M6RLA9)
  (R)-pantothenate + ATP = (R)-4'-phosphopantothenate + ADP + H(+) [RHEA:16373]
Step 3 of 5: phosphopantothenoylcysteine decarboxylase (EC 4.1.1.36); phosphopantothenate--cysteine ligase (CTP) (EC 6.3.2.5). Genes: coaBC (SAMN02745227_00221, A0A1M6KR17)
  N-[(R)-4-phosphopantothenoyl]-L-cysteine + H(+) = (R)-4'-phosphopantetheine + CO2 [RHEA:16793]
  (R)-4'-phosphopantothenate + L-cysteine + CTP = N-[(R)-4-phosphopantothenoyl]-L-cysteine + CMP + diphosphate + H(+) [RHEA:19397]
Step 4 of 5: pantetheine-phosphate adenylyltransferase (EC 2.7.7.3). Genes: coaD (SAMN02745227_00195, A0A1M6KP33)
  (R)-4'-phosphopantetheine + ATP + H(+) = 3'-dephospho-CoA + diphosphate [RHEA:19801]
Step 5 of 5: dephospho-CoA kinase (EC 2.7.1.24). Genes: coaE (SAMN02745227_01514, A0A1M6PQU3)
  3'-dephospho-CoA + ATP = ADP + CoA + H(+) [RHEA:18245]
